Pathway: Chloroalkane and chloroalkene degradation - Pectobacterium versatile
KEGG pathway pvz00625
Organism: Pectobacterium versatile (Prokaryotes > Bacteria > Enterobacteria > Pectobacterium)
The steps and any description are KEGG's general ones. This genome's genes are matched to them by orthology.
Class: Metabolism > Xenobiotics biodegradation and metabolism

[Reactions]
Chloroacetic acid => Glycolate. Chloroacetic acid + H2O <=> Glycolate + Hydrochloric acid (R05287, EC 3.8.1.2). Catalysed by 2-haloacid dehalogenase: OA04_40030.
trans-3-Chloro-2-propene-1-ol => trans-3-Chloroallyl aldehyde. trans-3-Chloro-2-propene-1-ol + NAD+ <=> trans-3-Chloroallyl aldehyde + NADH + H+ (R05233, EC 1.1.1.1). Catalysed by S-(hydroxymethyl)glutathione dehydrogenase / alcohol dehydrogenase: adhC (OA04_26110); acetaldehyde dehydrogenase / alcohol dehydrogenase: adhE (OA04_22740).
cis-3-Chloro-2-propene-1-ol => cis-3-Chloroallyl aldehyde. cis-3-Chloro-2-propene-1-ol + NAD+ <=> cis-3-Chloroallyl aldehyde + NADH + H+ (R05234, EC 1.1.1.1). Catalysed by S-(hydroxymethyl)glutathione dehydrogenase / alcohol dehydrogenase: adhC; acetaldehyde dehydrogenase / alcohol dehydrogenase: adhE.
